Organism: Crocosphaera chwakensis CCY0110. Proteins placed by automatic annotation (unreviewed entries).

Sub-pathway: L-leucine from 3-methyl-2-oxobutanoate
Step 1 of 4: 2-isopropylmalate synthase (EC 2.3.3.13). Genes: leuA (CY0110_30221, A3IRU3)
  3-methyl-2-oxobutanoate + acetyl-CoA + H2O = (2S)-2-isopropylmalate + CoA + H(+) [RHEA:21524]
Step 2 of 4: 3-isopropylmalate dehydratase (EC 4.2.1.33). Genes: leuC (CY0110_25938, A3IP72), leuD (CY0110_25701, A3IRP0)
  (2R,3S)-3-isopropylmalate = (2S)-2-isopropylmalate [RHEA:32287]
Step 3 of 4: 3-isopropylmalate dehydrogenase (EC 1.1.1.85). Genes: leuB (CY0110_04808, A3IT54)
  (2R,3S)-3-isopropylmalate + NAD(+) = 4-methyl-2-oxopentanoate + CO2 + NADH [RHEA:32271]
Step 4 of 4: branched-chain-amino-acid transaminase (EC 2.6.1.42). Genes: ilvE (CY0110_09161, A3IVF5)
  L-leucine + 2-oxoglutarate = 4-methyl-2-oxopentanoate + L-glutamate [RHEA:18321]
  L-valine + 2-oxoglutarate = 3-methyl-2-oxobutanoate + L-glutamate [RHEA:24813]
  L-isoleucine + 2-oxoglutarate = (S)-3-methyl-2-oxopentanoate + L-glutamate [RHEA:24801]

Pathway: L-leucine biosynthesis (amino-acid biosynthesis) in Crocosphaera chwakensis CCY0110.
